# Arginine and proline metabolism - Photorhabdus asymbiotica
KEGG pathway pay00330
Organism: Photorhabdus asymbiotica (Prokaryotes > Bacteria > Enterobacteria > Photorhabdus)
Projected from a reference pathway through KEGG orthologs, so not all of it need apply to this organism.
Class: Metabolism > Amino acid metabolism

## Arginine succinyltransferase pathway, arginine => glutamate (module M00879, complete in this genome)
(1) L-Arginine => N2-Succinyl-L-arginine. Succinyl-CoA + L-Arginine <=> CoA + N2-Succinyl-L-arginine (R00832, EC 2.3.1.109). Catalysed by arginine N-succinyltransferase: astA (PAU_01498).
(2) N2-Succinyl-L-arginine => N2-Succinyl-L-ornithine. N2-Succinyl-L-arginine + 2 H2O <=> N2-Succinyl-L-ornithine + CO2 + 2 Ammonia (R04189, EC 3.5.3.23). Catalysed by succinylarginine dihydrolase: astB (PAU_01500).
(3) N2-Succinyl-L-ornithine => N-Succinyl-L-glutamate 5-semialdehyde. N2-Succinyl-L-ornithine + 2-Oxoglutarate <=> N-Succinyl-L-glutamate 5-semialdehyde + L-Glutamate (R04217, EC 2.6.1.81). Catalysed by succinylornithine aminotransferase: argM (PAU_01497).
(4) N-Succinyl-L-glutamate 5-semialdehyde => N-Succinyl-L-glutamate. N-Succinyl-L-glutamate 5-semialdehyde + NAD+ + H2O <=> N-Succinyl-L-glutamate + NADH + H+ (R05049, EC 1.2.1.71). Catalysed by succinylglutamic semialdehyde dehydrogenase: astD (PAU_01499).
(5) N-Succinyl-L-glutamate => L-Glutamate. N-Succinyl-L-glutamate + H2O <=> L-Glutamate + Succinate (R00411, EC 3.5.1.96). Catalysed by succinylglutamate desuccinylase: astE (PAU_01501).

## Polyamine biosynthesis, arginine => agmatine => putrescine => spermidine (module M00133, complete in this genome)
(1) L-Arginine => Agmatine. L-Arginine <=> Agmatine + CO2 (R00566, EC 4.1.1.19). Catalysed by arginine decarboxylase: adiA (PAU_01321); arginine decarboxylase: speA (PAU_01088).
(2) Agmatine => Putrescine. Agmatine + H2O <=> Putrescine + Urea (R01157, EC 3.5.3.11). Catalysed by agmatinase: speB (PAU_01089).
(3) New starting compound: S-Adenosyl-L-methionine => S-Adenosylmethioninamine. S-Adenosyl-L-methionine + H+ <=> S-Adenosylmethioninamine + CO2 (R00178, EC 4.1.1.50). Catalysed by S-adenosylmethionine decarboxylase: speD (PAU_00794).
(4) S-Adenosylmethioninamine + Putrescine => Spermidine. S-Adenosylmethioninamine + Putrescine <=> 5'-Methylthioadenosine + Spermidine (R01920, EC 2.5.1.16). Catalysed by spermidine synthase: speE (PAU_00795).

## Proline biosynthesis, glutamate => proline (module M00015, complete in this genome)
(1) L-Glutamate => L-Glutamyl 5-phosphate. ATP + L-Glutamate <=> ADP + L-Glutamyl 5-phosphate (R00239, EC 2.7.2.11). Catalysed by glutamate 5-kinase: PAU_03218.
(2) L-Glutamyl 5-phosphate => L-Glutamate 5-semialdehyde. L-Glutamate 5-semialdehyde + Orthophosphate + NADP+ <=> L-Glutamyl 5-phosphate + NADPH + H+ (R03313, EC 1.2.1.41). Catalysed by glutamate-5-semialdehyde dehydrogenase: PAU_03217.
(3) L-Glutamate 5-semialdehyde <=> (S)-1-Pyrroline-5-carboxylate. L-Glutamate 5-semialdehyde <=> (S)-1-Pyrroline-5-carboxylate + H2O (R03314). Non-enzymatic.
(4) (S)-1-Pyrroline-5-carboxylate <=> L-Proline. L-Proline + NADP+ <=> (S)-1-Pyrroline-5-carboxylate + NADPH + H+ (R01251, EC 1.5.1.2). Catalysed by pyrroline-5-carboxylate reductase: PAU_03281.

## Proline degradation, proline => glutamate (module M00970, complete in this genome)
(1) L-Proline => (S)-1-Pyrroline-5-carboxylate. L-Proline + Quinone <=> (S)-1-Pyrroline-5-carboxylate + Hydroquinone (R01253, EC 1.5.5.2). Catalysed by RHH-type transcriptional regulator, proline utilization regulon repressor / proline dehydrogenase / delta 1-pyrroline-5-carboxylate dehydrogenase: putA (PAU_02606).
(2) (S)-1-Pyrroline-5-carboxylate <=> L-Glutamate 5-semialdehyde. L-Glutamate 5-semialdehyde <=> (S)-1-Pyrroline-5-carboxylate + H2O (R03314). Non-enzymatic.
(3) L-Glutamate 5-semialdehyde => L-Glutamate. L-Glutamate 5-semialdehyde + NADP+ + H2O <=> L-Glutamate + NADPH + H+ (R13148, EC 1.2.1.88). Catalysed by RHH-type transcriptional regulator, proline utilization regulon repressor / proline dehydrogenase / delta 1-pyrroline-5-carboxylate dehydrogenase: putA.

## Polyamine biosynthesis, arginine => ornithine => putrescine (module M00134, partly present)
(1) L-Arginine => L-Ornithine. L-Arginine + H2O <=> L-Ornithine + Urea (R00551, EC 3.5.3.1). Catalysed by arginase: rocF (PAU_00371). Alternatively: L-Arginine + 2 H2O <=> L-Ornithine + CO2 + 2 Ammonia (R13308, EC 3.5.3.27). Catalysed by arginine dihydrolase: PAU_04066.
(2) L-Ornithine => Putrescine. Reaction R00670. No gene is listed for this step.

## Further reactions
  N4-Acetylaminobutanal => 4-Acetamidobutanoate. N4-Acetylaminobutanal + NAD+ + H2O <=> 4-Acetamidobutanoate + NADH + H+ (R05050, EC 1.2.1.3). Catalysed by aldehyde dehydrogenase (NAD+): aldB (PAU_01081).
  gamma-L-Glutamylputrescine => gamma-Glutamyl-gamma-aminobutyraldehyde. gamma-L-Glutamylputrescine + H2O + Oxygen <=> gamma-Glutamyl-gamma-aminobutyraldehyde + Ammonia + Hydrogen peroxide (R07415, EC 1.4.3.-). Catalysed by gamma-glutamylputrescine oxidase: PAU_01179, ordL (PAU_00468).
  L-Arginine <=> Guanidinoacetate. L-Arginine + Glycine <=> L-Ornithine + Guanidinoacetate (R00565, EC 2.1.4.1). Catalysed by glycine amidinotransferase: PAU_00111.
  (S)-1-Pyrroline-5-carboxylate <=> L-Proline. L-Proline + NAD+ <=> (S)-1-Pyrroline-5-carboxylate + NADH + H+ (R01248, EC 1.5.1.2). Catalysed by pyrroline-5-carboxylate reductase: PAU_03281.
  4-Aminobutanoate => 4-Guanidinobutanoate. L-Arginine + 4-Aminobutanoate <=> L-Ornithine + 4-Guanidinobutanoate (R01989, EC 2.1.4.1). Catalysed by glycine amidinotransferase: PAU_00111.
  4-Aminobutyraldehyde => 4-Aminobutanoate. 4-Aminobutyraldehyde + NADP+ + H2O <=> 4-Aminobutanoate + NADPH + H+ (R01986, EC 1.2.1.3). Catalysed by aldehyde dehydrogenase (NAD+): aldB.
  4-Aminobutyraldehyde => 4-Aminobutanoate. 4-Aminobutyraldehyde + NAD+ + H2O <=> 4-Aminobutanoate + NADH + H+ (R02549, EC 1.2.1.3). Catalysed by aldehyde dehydrogenase (NAD+): aldB.
  Putrescine => N-Acetylputrescine. Acetyl-CoA + Putrescine <=> CoA + N-Acetylputrescine (R01154, EC 2.3.1.57). Catalysed by diamine N-acetyltransferase: PAU_02887, speG (PAU_01778).
  L-Glutamate 5-semialdehyde => L-Glutamate. L-Glutamate 5-semialdehyde + NAD+ + H2O <=> L-Glutamate + NADH + H+ (R00245, EC 1.2.1.88). Catalysed by RHH-type transcriptional regulator, proline utilization regulon repressor / proline dehydrogenase / delta 1-pyrroline-5-carboxylate dehydrogenase: putA.
  (S)-1-Pyrroline-5-carboxylate => L-Glutamate. (S)-1-Pyrroline-5-carboxylate + NAD+ + 2 H2O <=> L-Glutamate + NADH + H+ (R00707, EC 1.2.1.88). Catalysed by RHH-type transcriptional regulator, proline utilization regulon repressor / proline dehydrogenase / delta 1-pyrroline-5-carboxylate dehydrogenase: putA.
  L-1-Pyrroline-3-hydroxy-5-carboxylate => Hydroxyproline. Hydroxyproline + NAD+ <=> L-1-Pyrroline-3-hydroxy-5-carboxylate + NADH + H+ (R03291, EC 1.5.1.2). Catalysed by pyrroline-5-carboxylate reductase: PAU_03281.
  L-1-Pyrroline-3-hydroxy-5-carboxylate => Hydroxyproline. Hydroxyproline + NADP+ <=> L-1-Pyrroline-3-hydroxy-5-carboxylate + NADPH + H+ (R03293, EC 1.5.1.2). Catalysed by pyrroline-5-carboxylate reductase: PAU_03281.
  L-4-Hydroxyglutamate semialdehyde => L-erythro-4-Hydroxyglutamate. L-erythro-4-Hydroxyglutamate + NADH + H+ <=> L-4-Hydroxyglutamate semialdehyde + NAD+ + H2O (R05051, EC 1.2.1.88). Catalysed by RHH-type transcriptional regulator, proline utilization regulon repressor / proline dehydrogenase / delta 1-pyrroline-5-carboxylate dehydrogenase: putA.
  L-erythro-4-Hydroxyglutamate => (4R)-4-Hydroxy-2-oxoglutarate. L-erythro-4-Hydroxyglutamate + 2-Oxoglutarate <=> (4R)-4-Hydroxy-2-oxoglutarate + L-Glutamate (R05052, EC 2.6.1.1). Catalysed by aspartate aminotransferase: aspC (PAU_02766).
  L-1-Pyrroline-3-hydroxy-5-carboxylate => L-erythro-4-Hydroxyglutamate. L-1-Pyrroline-3-hydroxy-5-carboxylate + NAD+ + 2 H2O <=> L-erythro-4-Hydroxyglutamate + NADH + H+ (R04444, EC 1.2.1.88). Catalysed by RHH-type transcriptional regulator, proline utilization regulon repressor / proline dehydrogenase / delta 1-pyrroline-5-carboxylate dehydrogenase: putA.
  L-1-Pyrroline-3-hydroxy-5-carboxylate => L-erythro-4-Hydroxyglutamate. L-1-Pyrroline-3-hydroxy-5-carboxylate + NADP+ + 2 H2O <=> L-erythro-4-Hydroxyglutamate + NADPH + H+ (R04445, EC 1.2.1.88). Catalysed by RHH-type transcriptional regulator, proline utilization regulon repressor / proline dehydrogenase / delta 1-pyrroline-5-carboxylate dehydrogenase: putA.
  Peptide => L-Proline. Peptide + H2O <=> L-Proline + Peptide (R00135, EC 3.4.11.5). Catalysed by proline iminopeptidase: pip (PAU_01844).

## Modules complete in this genome
  Polyamine biosynthesis, arginine => agmatine => putrescine => spermidine (M00133)
  Proline biosynthesis, glutamate => proline (M00015)
  Arginine succinyltransferase pathway, arginine => glutamate (M00879)
  Proline degradation, proline => glutamate (M00970)
